Organism: Kocuria tytonicola. Proteins placed by automatic annotation (unreviewed entries).

Sub-pathway: L-threonine from L-aspartate
Step 1 of 5: aspartate kinase (EC 2.7.2.4). Genes: EAE32_02645 (A0A3L9LCH0)
  L-aspartate + ATP = 4-phospho-L-aspartate + ADP [RHEA:23776]
Step 2 of 5: aspartate-semialdehyde dehydrogenase (EC 1.2.1.11). Genes: asd (EAE32_04020, A0A3L9L7M8)
  L-aspartate 4-semialdehyde + phosphate + NADP(+) = 4-phospho-L-aspartate + NADPH + H(+) [RHEA:24284]
Step 3 of 5: homoserine dehydrogenase (EC 1.1.1.3). Genes: EAE32_05720 (A0A3L9LEQ6)
  L-homoserine + NAD(+) = L-aspartate 4-semialdehyde + NADH + H(+) [RHEA:15757]
  L-homoserine + NADP(+) = L-aspartate 4-semialdehyde + NADPH + H(+) [RHEA:15761]
Step 4 of 5: homoserine kinase (EC 2.7.1.39). Genes: thrB (EAE32_05730, A0A3L9L8Y7)
  L-homoserine + ATP = O-phospho-L-homoserine + ADP + H(+) [RHEA:13985]
Step 5 of 5: threonine synthase (EC 4.2.3.1). Genes: EAE32_05725 (A0A3L9L6M4)
  O-phospho-L-homoserine + H2O = L-threonine + phosphate [RHEA:10840]

Pathway: L-threonine biosynthesis (amino-acid biosynthesis) in Kocuria tytonicola.
